A KEGG organism pathway
Organism: Paraperibacillus esterisolvens (Prokaryotes > Bacteria > Bacilli > Paraperibacillus)
Genes are placed on KEGG's reference pathway by orthology. The organism may not use every step.
Only part of this genome's gene assignments is listed here.

[Reaction sequence 1 (genes listed for only part of it)]
(1) Acetyl-[acyl-carrier protein] + Malonyl-[acyl-carrier protein] => Acetoacetyl-[acp]. Acetyl-[acyl-carrier protein] + Malonyl-[acyl-carrier protein] <=> Acetoacetyl-[acp] + CO2 + Acyl-carrier protein (R04355, EC 2.3.1.179). Catalysed by 3-oxoacyl-[acyl-carrier-protein] synthase II: fabF (V1501_05425).
(2) Acetoacetyl-[acp] <=> (3R)-3-Hydroxybutanoyl-[acyl-carrier protein]. Reaction R04533.
(3) (3R)-3-Hydroxybutanoyl-[acyl-carrier protein] <=> But-2-enoyl-[acyl-carrier protein]. Reaction R04428.
(4) But-2-enoyl-[acyl-carrier protein] <=> Butyryl-[acp]. Butyryl-[acp] + NAD+ <=> But-2-enoyl-[acyl-carrier protein] + NADH + H+ (R04429, EC 1.3.1.9). Catalysed by enoyl-[acyl-carrier protein] reductase I: fabI (V1501_05555). Alternatively: Butyryl-[acp] + NADP+ <=> But-2-enoyl-[acyl-carrier protein] + NADPH + H+ (R04430, EC 1.3.1.10, 1.3.1.104). Catalysed by enoyl-[acyl-carrier protein] reductase I: fabI; enoyl-[acyl-carrier protein] reductase III: fabL (V1501_04110).
(5) Butyryl-[acp] + Malonyl-[acyl-carrier protein] => 3-Oxohexanoyl-[acp]. Butyryl-[acp] + Malonyl-[acyl-carrier protein] <=> 3-Oxohexanoyl-[acp] + CO2 + Acyl-carrier protein (R04952, EC 2.3.1.179). Catalysed by 3-oxoacyl-[acyl-carrier-protein] synthase II: fabF.
(6) 3-Oxohexanoyl-[acp] <=> (3R)-3-Hydroxyhexanoyl-[acyl-carrier protein]. Reaction R04953.
(7) (3R)-3-Hydroxyhexanoyl-[acyl-carrier protein] <=> trans-Hex-2-enoyl-[acp]. Reaction R04954.
(8) trans-Hex-2-enoyl-[acp] <=> Hexanoyl-[acp]. Hexanoyl-[acp] + NAD+ <=> trans-Hex-2-enoyl-[acp] + NADH + H+ (R04955, EC 1.3.1.9). Catalysed by enoyl-[acyl-carrier protein] reductase I: fabI. Alternatively: Hexanoyl-[acp] + NADP+ <=> trans-Hex-2-enoyl-[acp] + NADPH + H+ (R04956, EC 1.3.1.10, 1.3.1.104). Catalysed by enoyl-[acyl-carrier protein] reductase I: fabI; enoyl-[acyl-carrier protein] reductase III: fabL.
(9) Hexanoyl-[acp] + Malonyl-[acyl-carrier protein] => 3-Oxooctanoyl-[acp]. Hexanoyl-[acp] + Malonyl-[acyl-carrier protein] <=> 3-Oxooctanoyl-[acp] + CO2 + Acyl-carrier protein (R04957, EC 2.3.1.179). Catalysed by 3-oxoacyl-[acyl-carrier-protein] synthase II: fabF.
(10) 3-Oxooctanoyl-[acp] <=> (3R)-3-Hydroxyoctanoyl-[acyl-carrier protein]. Reaction R04536.
(11) (3R)-3-Hydroxyoctanoyl-[acyl-carrier protein] <=> trans-Oct-2-enoyl-[acp]. Reaction R04537.
(12) trans-Oct-2-enoyl-[acp] <=> Octanoyl-[acp]. Octanoyl-[acp] + NAD+ <=> trans-Oct-2-enoyl-[acp] + NADH + H+ (R04958, EC 1.3.1.9). Catalysed by enoyl-[acyl-carrier protein] reductase I: fabI. Alternatively: Octanoyl-[acp] + NADP+ <=> trans-Oct-2-enoyl-[acp] + NADPH + H+ (R04959, EC 1.3.1.10, 1.3.1.104). Catalysed by enoyl-[acyl-carrier protein] reductase I: fabI; enoyl-[acyl-carrier protein] reductase III: fabL.
(13) Octanoyl-[acp] + Malonyl-[acyl-carrier protein] => 3-Oxodecanoyl-[acp]. Octanoyl-[acp] + Malonyl-[acyl-carrier protein] <=> 3-Oxodecanoyl-[acp] + CO2 + Acyl-carrier protein (R04960, EC 2.3.1.179). Catalysed by 3-oxoacyl-[acyl-carrier-protein] synthase II: fabF.
(14) 3-Oxodecanoyl-[acp] <=> (3R)-3-Hydroxydecanoyl-[acyl-carrier protein]. Reaction R04534.
(15) (3R)-3-Hydroxydecanoyl-[acyl-carrier protein] <=> trans-Dec-2-enoyl-[acp]. Reaction R04535.
(16) trans-Dec-2-enoyl-[acp] <=> Decanoyl-[acp]. Decanoyl-[acp] + NAD+ <=> trans-Dec-2-enoyl-[acp] + NADH + H+ (R04961, EC 1.3.1.9). Catalysed by enoyl-[acyl-carrier protein] reductase I: fabI. Alternatively: Decanoyl-[acp] + NADP+ <=> trans-Dec-2-enoyl-[acp] + NADPH + H+ (R04962, EC 1.3.1.10, 1.3.1.104). Catalysed by enoyl-[acyl-carrier protein] reductase I: fabI; enoyl-[acyl-carrier protein] reductase III: fabL.
(17) Decanoyl-[acp] + Malonyl-[acyl-carrier protein] => 3-Oxododecanoyl-[acp]. Decanoyl-[acp] + Malonyl-[acyl-carrier protein] <=> 3-Oxododecanoyl-[acp] + CO2 + Acyl-carrier protein (R04963, EC 2.3.1.179). Catalysed by 3-oxoacyl-[acyl-carrier-protein] synthase II: fabF.
(18) 3-Oxododecanoyl-[acp] <=> (3R)-3-Hydroxydodecanoyl-[acyl-carrier protein]. Reaction R04964.
(19) (3R)-3-Hydroxydodecanoyl-[acyl-carrier protein] <=> trans-Dodec-2-enoyl-[acp]. Reaction R04965.
(20) trans-Dodec-2-enoyl-[acp] <=> Dodecanoyl-[acyl-carrier protein]. Dodecanoyl-[acyl-carrier protein] + NAD+ <=> trans-Dodec-2-enoyl-[acp] + NADH + H+ (R04724, EC 1.3.1.9). Catalysed by enoyl-[acyl-carrier protein] reductase I: fabI. Alternatively: Dodecanoyl-[acyl-carrier protein] + NADP+ <=> trans-Dodec-2-enoyl-[acp] + NADPH + H+ (R04725, EC 1.3.1.10, 1.3.1.104). Catalysed by enoyl-[acyl-carrier protein] reductase I: fabI; enoyl-[acyl-carrier protein] reductase III: fabL.
(21) Dodecanoyl-[acyl-carrier protein] + Malonyl-[acyl-carrier protein] => 3-Oxotetradecanoyl-[acp]. Dodecanoyl-[acyl-carrier protein] + Malonyl-[acyl-carrier protein] <=> 3-Oxotetradecanoyl-[acp] + CO2 + Acyl-carrier protein (R04726, EC 2.3.1.179). Catalysed by 3-oxoacyl-[acyl-carrier-protein] synthase II: fabF.
(22) 3-Oxotetradecanoyl-[acp] <=> (3R)-3-Hydroxytetradecanoyl-[acyl-carrier protein]. Reaction R04566.
(23) (3R)-3-Hydroxytetradecanoyl-[acyl-carrier protein] <=> trans-Tetradec-2-enoyl-[acp]. Reaction R04568.
(24) trans-Tetradec-2-enoyl-[acp] <=> Tetradecanoyl-[acp]. Tetradecanoyl-[acp] + NAD+ <=> trans-Tetradec-2-enoyl-[acp] + NADH + H+ (R04966, EC 1.3.1.9). Catalysed by enoyl-[acyl-carrier protein] reductase I: fabI. Alternatively: Tetradecanoyl-[acp] + NADP+ <=> trans-Tetradec-2-enoyl-[acp] + NADPH + H+ (R04967, EC 1.3.1.10, 1.3.1.104). Catalysed by enoyl-[acyl-carrier protein] reductase I: fabI; enoyl-[acyl-carrier protein] reductase III: fabL.
(25) Tetradecanoyl-[acp] + Malonyl-[acyl-carrier protein] => 3-Oxohexadecanoyl-[acp]. Tetradecanoyl-[acp] + Malonyl-[acyl-carrier protein] <=> 3-Oxohexadecanoyl-[acp] + CO2 + Acyl-carrier protein (R04968, EC 2.3.1.179). Catalysed by 3-oxoacyl-[acyl-carrier-protein] synthase II: fabF.
(26) 3-Oxohexadecanoyl-[acp] <=> (3R)-3-Hydroxypalmitoyl-[acyl-carrier protein]. Reaction R04543.
(27) (3R)-3-Hydroxypalmitoyl-[acyl-carrier protein] <=> trans-Hexadec-2-enoyl-[acp]. Reaction R04544.
(28) trans-Hexadec-2-enoyl-[acp] <=> Hexadecanoyl-[acp]. Hexadecanoyl-[acp] + NAD+ <=> trans-Hexadec-2-enoyl-[acp] + NADH + H+ (R04969, EC 1.3.1.9). Catalysed by enoyl-[acyl-carrier protein] reductase I: fabI. Alternatively: Hexadecanoyl-[acp] + NADP+ <=> trans-Hexadec-2-enoyl-[acp] + NADPH + H+ (R04970, EC 1.3.1.10, 1.3.1.104). Catalysed by enoyl-[acyl-carrier protein] reductase I: fabI; enoyl-[acyl-carrier protein] reductase III: fabL.

[Further reactions]
* Acetyl-CoA <=> Malonyl-CoA. ATP + Acetyl-CoA + HCO3- <=> ADP + Orthophosphate + Malonyl-CoA (R00742, EC 6.4.1.2). Catalysed by acetyl-CoA carboxylase carboxyl transferase subunit beta: accD (V1501_16345).
* Hexadecanoic acid => Palmitoyl-CoA. ATP + Hexadecanoic acid + CoA <=> AMP + Palmitoyl-CoA + Diphosphate (R01280, EC 6.2.1.3). Catalysed by long-chain-fatty-acid---CoA ligase: V1501_05130, V1501_10800, V1501_16120.
* Acyl-[acyl-carrier protein] + Malonyl-[acyl-carrier protein] => 3-Oxoacyl-[acyl-carrier protein]. Acyl-[acyl-carrier protein] + Malonyl-[acyl-carrier protein] <=> 3-Oxoacyl-[acyl-carrier protein] + CO2 + Acyl-carrier protein (R02768, EC 2.3.1.179). Catalysed by 3-oxoacyl-[acyl-carrier-protein] synthase II: fabF.
* trans-2,3-Dehydroacyl-[acyl-carrier protein] <=> Acyl-[acyl-carrier protein]. Acyl-[acyl-carrier protein] + NAD+ <=> trans-2,3-Dehydroacyl-[acyl-carrier protein] + NADH + H+ (R01403, EC 1.3.1.9). Catalysed by enoyl-[acyl-carrier protein] reductase I: fabI.
* trans-2,3-Dehydroacyl-[acyl-carrier protein] <=> Acyl-[acyl-carrier protein]. Acyl-[acyl-carrier protein] + NADP+ <=> trans-2,3-Dehydroacyl-[acyl-carrier protein] + NADPH + H+ (R01404, EC 1.3.1.10, 1.3.1.104). Catalysed by enoyl-[acyl-carrier protein] reductase I: fabI; enoyl-[acyl-carrier protein] reductase III: fabL.
* Hexadecanoyl-[acp] + Malonyl-[acyl-carrier protein] => 3-Oxostearoyl-[acp]. Hexadecanoyl-[acp] + Malonyl-[acyl-carrier protein] <=> 3-Oxostearoyl-[acp] + Acyl-carrier protein + CO2 (R07762, EC 2.3.1.179). Catalysed by 3-oxoacyl-[acyl-carrier-protein] synthase II: fabF.
* (2E)-Octadecenoyl-[acp] <=> Octadecanoyl-[acyl-carrier protein]. (2E)-Octadecenoyl-[acp] + NADH + H+ <=> Octadecanoyl-[acyl-carrier protein] + NAD+ (R07765, EC 1.3.1.9). Catalysed by enoyl-[acyl-carrier protein] reductase I: fabI.
* Long-chain fatty acid => Long-chain acyl-CoA. ATP + Long-chain fatty acid + CoA <=> AMP + Diphosphate + Long-chain acyl-CoA (R00390, EC 6.2.1.3). Catalysed by long-chain-fatty-acid---CoA ligase: V1501_05130, V1501_10800, V1501_16120.

This pathway is Fatty acid biosynthesis - Paraperibacillus esterisolvens.
KEGG pathway pest00061
Class: Metabolism > Lipid metabolism

[Modules complete in this genome]
* beta-Oxidation, acyl-CoA synthesis (M00086)
* Fatty acid biosynthesis, elongation (M00083)
